Pathway: Valine, leucine and isoleucine degradation - Algoriphagus halophilus
KEGG pathway ahap00280
Organism: Algoriphagus halophilus (Prokaryotes > Bacteria > Bacteroidota > Algoriphagus)
Genes are placed on KEGG's reference pathway by orthology. The organism may not use every step.
Only part of this genome's gene assignments is listed here.
Class: Metabolism > Amino acid metabolism

[Reactions]
Enzyme N6-(dihydrolipoyl)lysine => Enzyme N6-(lipoyl)lysine. Enzyme N6-(dihydrolipoyl)lysine + NAD+ <=> Enzyme N6-(lipoyl)lysine + NADH + H+ (R07618, EC 1.8.1.4). Catalysed by dihydrolipoyl dehydrogenase: lpdA (V8V91_12280), lpdA (V8V91_20615).
Propanoyl-CoA => (S)-Methylmalonyl-CoA. ATP + Propanoyl-CoA + HCO3- <=> ADP + Orthophosphate + (S)-Methylmalonyl-CoA (R01859, EC 6.4.1.3). Catalysed by propionyl-CoA carboxylase beta subunit: V8V91_11445.
(S)-Methylmalonyl-CoA <=> (R)-Methylmalonyl-CoA. (R)-Methylmalonyl-CoA <=> (S)-Methylmalonyl-CoA (R02765, EC 5.1.99.1). Catalysed by methylmalonyl-CoA/ethylmalonyl-CoA epimerase: mce (V8V91_24715).
2-Methylacetoacetyl-CoA => Propanoyl-CoA + Acetyl-CoA. Propanoyl-CoA + Acetyl-CoA <=> CoA + 2-Methylacetoacetyl-CoA (R00927, EC 2.3.1.16). Catalysed by acetyl-CoA acyltransferase: V8V91_16270.
Acetyl-CoA <=> Acetoacetyl-CoA. 2 Acetyl-CoA <=> CoA + Acetoacetyl-CoA (R00238, EC 2.3.1.16). Catalysed by acetyl-CoA acyltransferase: V8V91_16270.
